EMBL GEMs Altererythrobacter atlanticus 26DY36: genome-scale metabolic model of Altererythrobacter atlanticus 26DY36
Built automatically with CarveMe from the RefSeq genome (Machado et al. 2018, PMID 30192979).

The model has 1538 reactions, 1120 metabolites and 646 genes. Metabolites by compartment: cytosol 790, periplasm 191, extracellular space 139.
The model file names no subsystems; reactions are grouped by the subsystem or pathway that their identifiers have in BiGG, VMH, KEGG or MetaCyc, so a group may be only a fragment of its pathway.

Subsystems (reactions, genes):
- Glycerophospholipid metabolism: 144, 16
- Exchange and demand reactions: 141, 0
- Cofactor and Prosthetic Group Biosynthesis: 132, 108
- Transport, Inner Membrane: 107, 30
- Cell Envelope Biosynthesis: 106, 32
- Alternate Carbon Metabolism: 68, 58
- Nucleotide Salvage Pathway: 61, 38
- Transport, Outer Membrane Porin: 60, 6
- Transport: 55, 27
- Membrane Lipid Metabolism: 51, 21
- Inorganic Ion Transport and Metabolism: 36, 25
- Transport, extracellular: 34, 23
- Arginine and proline metabolism: 31, 32
- Murein Recycling: 28, 17
- PHAs Metabolism: 24, 2
- Transport, Outer Membrane: 23, 6
- Purine and Pyrimidine Biosynthesis: 22, 18
- Glycolysis / Gluconeogenesis: 20, 22
- Tyrosine, Tryptophan, and Phenylalanine Metabolism: 19, 20
- Oxidative Phosphorylation: 18, 17
- Valine, leucine, and isoleucine metabolism: 17, 15
- Methionine Metabolism: 14, 12
- Cysteine Metabolism: 13, 23
- Reactions with no subsystem: 13, 8
- Threonine and Lysine Metabolism: 13, 15
- Pentose phosphate pathway: 13, 11
- Murein Biosynthesis: 12, 6
- Citric Acid Cycle: 11, 12
- Folate Metabolism: 11, 11
- Histidine metabolism: 10, 12
- Aromatic Compounds Degradation, B Ketoadipate pathway: 9, 7
- Pyruvate metabolism: 9, 12
- Amino acids and related molecules: 9, 7
- Alanine and Aspartate Metabolism: 8, 8
- Glycine and Serine Metabolism: 8, 7
- Tyrosine metabolism: 7, 5
- Aromatic Compound degradation: 7, 7
- 4 hydroxyphenylacetate catabolism: 6, 6
- Vitamins and Cofactor Biosynthesis: 6, 4
- Carbohydrates and related molecules: 6, 4
- Nitrogen metabolism: 6, 5
- Lysine metabolism: 6, 5
- Anaplerotic Reactions: 6, 7
- Butanoate metabolism: 5, 5
- TCA cycle: 5, 6
- Methylglyoxal Metabolism: 5, 6
- Central Metabolism: 5, 4
- Lipids: 4, 1
- Amino Acid Metabolism: 4, 5
- Putative Transporters: 4, 1
- Glutamate metabolism: 4, 5
- Glyoxylate Metabolism: 4, 3
- Lysine biosynthesis: 3, 2
- Nucleotide Metabolism: 3, 3
- Fatty Acid Metabolism: 3, 1
- Membrane bioenergetics: 3, 2
- Galactose metabolism: 3, 0
- Glycine, serine, alanine, and threonine metabolism: 3, 3
- NAD Metabolism: 3, 1
- Nucleotides and nucleic acids: 3, 4
- Fatty Acid Degradation: 2, 2
- Nucleotides: 2, 3
- Glycerolipid metabolism: 2, 3
- 1 2 Propanediol Catabolism: 2, 0
- Sulfur metabolism: 2, 1
- Glycine, serine and threonine metabolism: 2, 5
- Alternate Carbon and Nitrogen source, Amines and Polyamines Metabolism: 2, 3
- Other Amino Acid Metabolism: 2, 3
- Pyrimidine metabolism: 2, 1
- Folate biosynthesis: 2, 2
- Riboflavin metabolism: 2, 2
- Fatty acid activation: 2, 2
- Fructose and mannose metabolism: 2, 2
- Phosphate and sulfur: 2, 0
- Energy Metabolism: 2, 1
- Xylan Metabolism: 2, 2
- Glyoxylate and dicarboxylate metabolism: 2, 2
- Biomass and maintenance functions: 2, 2
- Gluconeogenesis: 2, 1
- Respiration: 2, 2
- Pentose and glucuronate interconversions: 2, 1
- Benzoate degradation: 1, 1
- Aminosugars metabolism: 1, 0
- Carbohydrate Metabolism: 1, 0
- Pyruvate Met: 1, 1
- Coenzymes and prosthetic groups: 1, 1
- Purine metabolism (De novo): 1, 2
- IMP Biosynthesis: 1, 2
- Redox Metabolism: 1, 2
- Ubiquinone Biosynthesis: 1, 1
- Starch and sucrose metabolism: 1, 1
- Cellulose Metabolism: 1, 1
- Purine metabolism: 1, 0
- UTP/CTP de novo Synthesis: 1, 1
- Tetrahydrobiopterin: 1, 0
- Respiratory chain: 1, 2
- Glycolysis: 1, 0
- One carbon pool by folate: 1, 1
- Membrane Metabolism: 1, 0
- Calvin cycle/Pentose phosphate pathway: 1, 1
- Channel-type facilitator: 1, 5
- Polyprenyl Metabolism: 1, 1
- Other: 1, 0
- Glutathione metabolism: 1, 1
- Aromatic Acid Breakdown: 1, 1
- Homogentisate Pathway: 1, 1
- Vitamin B6 metabolism: 1, 1
- Pyridoxine Metabolism: 1, 1
- Cofactor Metabolism: 1, 1
- Alanine, aspartate and glutamate metabolism: 1, 1
- Oxidoreduction of electron transfer metabolites: 1, 1
- Cofactor and Prosthetic Group Metabolism: 1, 3
- Aromatic Compounds Degradation, Toluene Pathway: 1, 0

Biomass reaction Biomass reaction: 0.000215957 10-Formyltetrahydrofolate + 0.497466 L-Alanine + 0.000215957 S-Adenosyl-L-methionine + 0.286451 L-Arginine + 0.233442 L-Asparagine + 0.233442 L-Aspartate + 52.4155 ATP + 0.00504062 Calcium + 0.00504062 Chloride + 0.000557809 Coenzyme A + 9.68419e-05 Co2+ + 0.129292 CTP + 0.000686609 Cu2+ + 0.0886878 L-Cysteine + 0.0253397 DATP + 0.0261638 DCTP + 0.0261638 DGTP + 0.0253397 DTTP + 0.000215957 Flavin adenine dinucleotide oxidized + 0.00650293 Fe2+ + 0.00756142 Fe3+ + 0.254849 L-Glutamine + 0.254849 L-Glutamate + 0.59329 Glycine + 0.208303 GTP + 47.0666 H2O + 0.0917461 L-Histidine + 0.281354 L-Isoleucine + 0.189029 Potassium + 0.436303 L-Leucine + 0.332324 L-Lysine + 0.148832 L-Methionine + 0.00840103 Magnesium + 0.000215957 5,10-Methylenetetrahydrofolate + 0.000669178 Mn2+ + 9.68419e-05 Menaquinol 8 + 0.00177318 Nicotinamide adenine dinucleotide + 0.000432883 Nicotinamide adenine dinucleotide phosphate + 0.179414 L-Phenylalanine + 0.214074 L-Proline + 0.000215957 Pyridoxal 5'-phosphate + 0.000215957 Riboflavin + 0.208977 L-Serine + 0.004201 Sulfate + 0.000215957 5,6,7,8-Tetrahydrofolate + 0.000215957 Thiamine diphosphate + 0.245675 L-Threonine + 0.0550478 L-Tryptophan + 0.133541 L-Tyrosine + 0.0968419 Undecaprenyl-diphospho-N-acetylmuramoyl-(N-acetylglucosamine)-L-ala-D-glu-meso-2,6-diaminopimeloyl-D-ala-D-ala + 0.139553 UTP + 0.409798 L-Valine + 0.000330231 Zinc => 52.2462 ADP + 52.2462 H+ + 52.242 Phosphate + 0.749462 Diphosphate